Pathway: Carbapenem biosynthesis - Blautia wexlerae
KEGG pathway bwx00332
Organism: Blautia wexlerae (Prokaryotes > Bacteria > Clostridia > Blautia)
The steps and any description are KEGG's general ones. This genome's genes are matched to them by orthology.
Class: Metabolism > Biosynthesis of other secondary metabolites

Carbapenems are broad-spectrum beta-lactam antibiotics, which are often considered as the antibiotics of last resort. A naturally occurring carbapenem, thienamycin, was first discovered in Streptomyces cattleya. This diagram shows how a simple carbapenem, carbapenem-3-carboxylate, is synthesized from malonyl-CoA and pyrroline-5-carboxylate. For structurally complex carbapenems, such as thienamycin, olivanic acid, epi-thienamycin and carbapenems of the OA-6129 group, uncertainty remains about the mechanism and timing for the inversion of the C-5 carbapenam bridgehead, the desaturation of the C-2/C-3 bond and the attachment of the C-2 and C-6 side chains.

## Reactions
  L-Glutamate => L-Glutamyl 5-phosphate. ATP + L-Glutamate <=> ADP + L-Glutamyl 5-phosphate (R00239, EC 2.7.2.11). Catalysed by glutamate 5-kinase: proB (NQ550_10740).
  L-Glutamyl 5-phosphate => L-Glutamate 5-semialdehyde. L-Glutamate 5-semialdehyde + Orthophosphate + NADP+ <=> L-Glutamyl 5-phosphate + NADPH + H+ (R03313, EC 1.2.1.41). Catalysed by glutamate-5-semialdehyde dehydrogenase: NQ550_10725.
